Biotin biosynthesis in Phytophthora megakarya

Class: Cofactor biosynthesis. Proteins placed by automatic annotation (unreviewed entries).

Other members. Genes: PHMEG_00019338 (A0A225VS50), PHMEG_00013859 (A0A225W6R4)
